NAD(+) biosynthesis in Streptomyces niveus

Class: Cofactor biosynthesis. Proteins placed by automatic annotation (unreviewed entries).

Sub-pathway: iminoaspartate from L-aspartate (oxidase route)
Step 1 of 1: L-aspartate oxidase (EC 1.4.3.16). Genes: BBN63_14140 (A0A1U9R472)
  L-aspartate + O2 = iminosuccinate + H2O2 [RHEA:25876]

Sub-pathway: nicotinate D-ribonucleotide from nicotinate
Step 1 of 1: nicotinate phosphoribosyltransferase (EC 6.3.4.21). Genes: BBN63_22220 (A0A1U9R4F7)
  5-phospho-alpha-D-ribose 1-diphosphate + nicotinate + ATP + H2O = nicotinate beta-D-ribonucleotide + ADP + phosphate + diphosphate [RHEA:36163]

Sub-pathway: quinolinate from L-kynurenine
Step 2 of 3: kynureninase (EC 3.7.1.3). Genes: kynU (BBN63_15045, A0A1U9QT32)
  3-hydroxy-L-kynurenine + H2O = 3-hydroxyanthranilate + L-alanine + H(+) [RHEA:25143]
  L-kynurenine + H2O = anthranilate + L-alanine + H(+) [RHEA:16813]

Sub-pathway: quinolinate from iminoaspartate
Step 1 of 1: quinolinate synthase (EC 2.5.1.72). Genes: nadA (BBN63_25800, A0A1U9R487)
  iminosuccinate + dihydroxyacetone phosphate = quinolinate + phosphate + 2 H2O + H(+) [RHEA:25888]

Sub-pathway: nicotinate D-ribonucleotide from quinolinate
Step 1 of 1: nicotinate-nucleotide diphosphorylase (carboxylating) (EC 2.4.2.19). Genes: BBN63_14135 (A0A1U9QU96)
  nicotinate beta-D-ribonucleotide + CO2 + diphosphate = quinolinate + 5-phospho-alpha-D-ribose 1-diphosphate + 2 H(+) [RHEA:12733]

Sub-pathway: deamido-NAD(+) from nicotinate D-ribonucleotide
Step 1 of 1: nicotinate-nucleotide adenylyltransferase (EC 2.7.7.18). Genes: nadD (BBN63_23790, A0A1U9QX65)
  nicotinate beta-D-ribonucleotide + ATP + H(+) = deamido-NAD(+) + diphosphate [RHEA:22860]

Sub-pathway: NAD(+) from deamido-NAD(+) (L-Gln route)
Step 1 of 1: NAD(+) synthase (glutamine-hydrolyzing) (EC 6.3.5.1). Genes: nadE (BBN63_25215, A0A1U9QXZ9)
  deamido-NAD(+) + L-glutamine + ATP + H2O = L-glutamate + AMP + diphosphate + NAD(+) + H(+) [RHEA:24384]
